NAD(+) biosynthesis in Mycobacterium celatum

Class: Cofactor biosynthesis. Proteins placed by automatic annotation (unreviewed entries).

Sub-pathway: iminoaspartate from L-aspartate (oxidase route)
Step 1 of 1: L-aspartate oxidase (EC 1.4.3.16). Genes: AWB95_02390 (A0A1X1RWQ0)
  L-aspartate + O2 = iminosuccinate + H2O2 [RHEA:25876]

Sub-pathway: nicotinate D-ribonucleotide from nicotinate
Step 1 of 1: nicotinate phosphoribosyltransferase (EC 6.3.4.21). Genes: AWB95_06155 (A0A1X1RUC8)
  5-phospho-alpha-D-ribose 1-diphosphate + nicotinate + ATP + H2O = nicotinate beta-D-ribonucleotide + ADP + phosphate + diphosphate [RHEA:36163]

Sub-pathway: nicotinate D-ribonucleotide from quinolinate
Step 1 of 1: nicotinate-nucleotide diphosphorylase (carboxylating) (EC 2.4.2.19). Genes: AWB95_02395 (A0A1X1RWT4)
  nicotinate beta-D-ribonucleotide + CO2 + diphosphate = quinolinate + 5-phospho-alpha-D-ribose 1-diphosphate + 2 H(+) [RHEA:12733]

Sub-pathway: deamido-NAD(+) from nicotinate D-ribonucleotide
Step 1 of 1: nicotinate-nucleotide adenylyltransferase (EC 2.7.7.18). Genes: nadD (AWB95_10305, A0A1X1RRU6)
  nicotinate beta-D-ribonucleotide + ATP + H(+) = deamido-NAD(+) + diphosphate [RHEA:22860]

Sub-pathway: NAD(+) from deamido-NAD(+) (L-Gln route)
Step 1 of 1: NAD(+) synthase (glutamine-hydrolyzing) (EC 6.3.5.1). Genes: nadE (AWB95_10270, A0A1X1RRF2)
  deamido-NAD(+) + L-glutamine + ATP + H2O = L-glutamate + AMP + diphosphate + NAD(+) + H(+) [RHEA:24384]

Not placed at a step:
Other members. Genes: AWB95_02385 (A0A1X1RW73)
